Nicotinate and nicotinamide metabolism - Diaphorobacter limosus
KEGG pathway dls00760
Organism: Diaphorobacter limosus (Prokaryotes > Bacteria > Betaproteobacteria > Diaphorobacter)
Derived from the reference map by orthology, which does not show that the pathway is active here.
Class: Metabolism > Metabolism of cofactors and vitamins

NAD biosynthesis, aspartate => quinolinate => NAD (module M00115, partly present):
(1) L-Aspartate => Iminoaspartate. L-Aspartate + Oxygen <=> Iminoaspartate + Hydrogen peroxide (R00481, EC 1.4.3.16). Catalysed by L-aspartate oxidase: nadB (P4826_08400).
(2) Iminoaspartate => Quinolinate. Quinolinate + 2 H2O + Orthophosphate <=> Iminoaspartate + Glycerone phosphate (R04292, EC 2.5.1.72). Catalysed by quinolinate synthase: nadA (P4826_08425).
(3) Quinolinate => Nicotinate D-ribonucleotide. Nicotinate D-ribonucleotide + Diphosphate + CO2 <=> Quinolinate + 5-Phospho-alpha-D-ribose 1-diphosphate (R03348, EC 2.4.2.19). Catalysed by nicotinate-nucleotide pyrophosphorylase (carboxylating): nadC (P4826_08430).
(4) Nicotinate D-ribonucleotide <=> Deamino-NAD+. ATP + Nicotinate D-ribonucleotide <=> Diphosphate + Deamino-NAD+ (R03005, EC 2.7.7.1). Catalysed by bifunctional NMN adenylyltransferase/nudix hydrolase: P4826_08550.
(5) Deamino-NAD+ => NAD+. ATP + Deamino-NAD+ + L-Glutamine + H2O <=> AMP + Diphosphate + NAD+ + L-Glutamate (R00257, EC 6.3.5.1). Catalysed by NAD+ synthase (glutamine-hydrolysing): P4826_05295.

Further reactions:
  Succinate semialdehyde => Succinate. Succinate semialdehyde + NAD+ + H2O <=> Succinate + NADH + H+ (R00713, EC 1.2.1.16). Catalysed by succinate-semialdehyde dehydrogenase / glutarate-semialdehyde dehydrogenase: P4826_01115, P4826_12195, P4826_17965.
  Succinate semialdehyde => Succinate. Succinate semialdehyde + NADP+ + H2O <=> Succinate + NADPH + H+ (R00714, EC 1.2.1.16, 1.2.1.79). Catalysed by succinate-semialdehyde dehydrogenase / glutarate-semialdehyde dehydrogenase: P4826_01115, P4826_12195, P4826_17965.
  Nicotinate D-ribonucleotide <=> Nicotinate. Nicotinate D-ribonucleotide + Diphosphate + ADP + Orthophosphate <=> Nicotinate + 5-Phospho-alpha-D-ribose 1-diphosphate + ATP + H2O + H+ (R01724, EC 6.3.4.21). Catalysed by nicotinate phosphoribosyltransferase: pncB (P4826_01860).
  Nicotinate D-ribonucleotide => Nicotinate D-ribonucleoside. Nicotinate D-ribonucleotide + H2O <=> Nicotinate D-ribonucleoside + Orthophosphate (R03346, EC 3.1.3.5). Catalysed by 5'-nucleotidase: P4826_16400; 5'/3'-nucleotidase: surE (P4826_00055).
  Nicotinamide D-ribonucleotide <=> NAD+. ATP + Nicotinamide D-ribonucleotide <=> Diphosphate + NAD+ (R00137, EC 2.7.7.1). Catalysed by bifunctional NMN adenylyltransferase/nudix hydrolase: P4826_08550.
  NAD+ => NADP+. ATP + NAD+ <=> ADP + NADP+ (R00104, EC 2.7.1.23). Catalysed by NAD+ kinase: P4826_17460.
  NAD+ <=> NADP+. NADPH + NAD+ + H+ <=> NADP+ + NADH + H+ (R13176, EC 7.1.1.1). Catalysed by proton-translocating NAD(P)+ transhydrogenase subunit alpha: P4826_14375; proton-translocating NAD(P)+ transhydrogenase subunit beta: pntB (P4826_14380).
  Nicotinamide D-ribonucleotide => Nicotinate D-ribonucleotide. Nicotinamide D-ribonucleotide + H2O <=> Nicotinate D-ribonucleotide + Ammonia (R02322, EC 3.5.1.42). Catalysed by nicotinamide-nucleotide amidase: P4826_14755.
  Nicotinamide D-ribonucleotide => Nicotinamide-beta-riboside. Nicotinamide D-ribonucleotide + H2O <=> Nicotinamide-beta-riboside + Orthophosphate (R02323, EC 3.1.3.5). Catalysed by 5'-nucleotidase: P4826_16400; 5'/3'-nucleotidase: surE.
